Organism: Vicia faba var. faba

Inferred computationally, by protein orthology, from the curated rice pathway; names of forms and residue numbers follow that pathway's proteins.

Steps, following the curated links (steps without a link are placed after those that make their inputs):

Step 1: phosphomethylpyrimidine kinase
hydroxymethylpyrimidine phosphate + ATP => 4-amino-5-hydroxymethyl-2-methylpyrimidine-pyrophosphate + ADP
Location: cytosol
Catalyst: Vfaba.Hedin2.R1.1g492800, phosphomethylpyrimidine kinase activity (EC 2.7.4.7)
Where:
  hydroxymethylpyrimidine phosphate = 4-amino-2-methyl-5-phosphooxymethylpyrimidine
  4-amino-5-hydroxymethyl-2-methylpyrimidine-pyrophosphate = 4-amino-2-methyl-5-diphosphooxymethylpyrimidine
Next: step 2

Step 2: thiamine-phosphate diphosphorylase
4-methyl-5-(beta-hydroxyethyl)thiazole phosphate + 4-amino-5-hydroxymethyl-2-methylpyrimidine-pyrophosphate => TMP + PPi
Location: cytosol
Catalyst: Vfaba.Hedin2.R1.1g492800, thiamine-phosphate diphosphorylase activity (EC 2.5.1.3)
Where:
  4-methyl-5-(beta-hydroxyethyl)thiazole phosphate = 4-methyl-5-(2-phosphonooxyethyl)thiazole
  TMP = thiamine(1+) monophosphate

Step 3: 1-deoxy-D-xylulose-5-phosphate synthase
D-glyceraldehyde-3-phosphate + PYR => 1-deoxy-D-xylulose 5-phosphate + CO2
Location: cytosol
Catalyst: 1-deoxy-D-xylulose-5-phosphate synthase, 1-deoxy-D-xylulose-5-phosphate synthase activity (EC 2.2.1.7)
Where:
  D-glyceraldehyde-3-phosphate = glyceraldehyde 3-phosphate
  PYR = pyruvate
  1-deoxy-D-xylulose-5-phosphate synthase = any of Homologues of transketolase (LOC_OS05G33840.1), Vfaba.Hedin2.R1.2g186640
  Homologues of transketolase (LOC_OS05G33840.1) = any of Vfaba.Hedin2.R1.Ung017320, Vfaba.Hedin2.R1.4g189640
Leads on, in another pathway, to: 2-C-methyl-D-erythritol-4-phosphate+NADP+->1-deoxy-D-xylulose 5-phosphate+NADPH

Genes (4): Vfaba.Hedin2.R1.1g492800, Vfaba.Hedin2.R1.2g186640, Vfaba.Hedin2.R1.4g189640, Vfaba.Hedin2.R1.Ung017320

These steps make up the pathway: Thiamine biosynthesis
Plant Reactome R-VFA-1119629; GO: thiamine biosynthetic process (GO:0009228)

Parent pathway: Cofactor biosyntheses